Malonyl-CoA biosynthesis in Peribacillus muralis

Class: Lipid metabolism. Proteins placed by automatic annotation (unreviewed entries).

Sub-pathway: malonyl-CoA from acetyl-CoA
Step 1 of 1: biotin carboxylase (EC 6.3.4.14). Genes: ABE28_014960 (A0A1B3XQZ8)
  N(6)-biotinyl-L-lysyl-[protein] + hydrogencarbonate + ATP = N(6)-carboxybiotinyl-L-lysyl-[protein] + ADP + phosphate + H(+) [RHEA:13501]
Step 1 of 1: acetyl-CoA carboxytransferase (EC 2.1.3.15). Genes: accD (ABE28_017005, A0A1B3XS74), accA (ABE28_017000, A0A1B3XS93)
  N(6)-carboxybiotinyl-L-lysyl-[protein] + acetyl-CoA = N(6)-biotinyl-L-lysyl-[protein] + malonyl-CoA [RHEA:54728]
